Glyoxylate and dicarboxylate metabolism in unclassified Roseburia (metagenomic species pangenome msp_0805)
Subsystem of Gut microbiome atlas model msp_0805, a genome-scale metabolic model of unclassified Roseburia (metagenomic species pangenome msp_0805). It holds 9 reactions.
The model file names no subsystems; reactions are grouped by the subsystem or pathway that their identifiers have in BiGG, VMH, KEGG or MetaCyc, so a group may be only a fragment of its pathway.

1. 4-Hydroxy-2-oxoglutarate glyoxylate-lyase (rxn00328), EC 4.1.3.16, 4.1.1.3, 4.1.2.14
   4-Hydroxy-2-oxoglutarate -> Pyruvate + Glyoxalate  (cytosol)

2. Glycolate:NAD+ oxidoreductase (rxn00512), EC 1.1.1.26, 1.1.1.29
   NADH + Glyoxalate + H+ -> NAD + Glycolate  (cytosol)

3. (S)-2-Hydroxy-acid:oxygen 2-oxidoreductase (rxn00333), EC 1.1.3.15
   O2 + Glycolate -> H2O2 + Glyoxalate  (cytosol)

4. Formate:NAD+ oxidoreductase (rxn00371), EC 1.2.1.2
   NAD + Formate -> NADH + CO2  (cytosol)

5. glycolaldehyde:NAD+ oxidoreductase (rxn00979), EC 1.2.1.21
   H2O + NAD + Glycolaldehyde -> NADH + 2 H+ + Glycolate  (cytosol)

6. 2-Phosphoglycolate phosphohydrolase (rxn00980), EC 3.1.3.18
   H2O + 2-Phosphoglycolate -> Phosphate + H+ + Glycolate  (cytosol)

7. (R)-Glycerate:NAD+ oxidoreductase (rxn01280), EC 1.1.1.60
   NADH + H+ + Tartronate semialdehyde -> NAD + Glycerate  (cytosol)

8. (R)-Glycerate:NADP+ oxidoreductase (rxn01281), EC 1.1.1.60
   NADPH + H+ + Tartronate semialdehyde -> NADP + Glycerate  (cytosol)

9. L-Glutamate:ferredoxin oxidoreductase (transaminating) (rxn12822), EC 1.4.7.1
   2-Oxoglutarate + L-Glutamine + 2 H+ + 2 Reducedferredoxin -> 2 L-Glutamate + 2 Oxidizedferredoxin  (cytosol)